Tetrahydrofolate interconversion in Candidatus Chryseobacterium massiliense

Class: One-carbon metabolism. Proteins placed by automatic annotation (unreviewed entries).

Member: glycine hydroxymethyltransferase (EC 2.1.2.1). Genes: glyA (DRF68_13220, A0A3D9B166)
  (6R)-5,10-methylene-5,6,7,8-tetrahydrofolate + glycine + H2O = (6S)-5,6,7,8-tetrahydrofolate + L-serine [RHEA:15481]
Member: methylenetetrahydrofolate reductase (NADH) (EC 1.5.1.54); methylenetetrahydrofolate reductase [NAD(P)H] (EC 1.5.1.20). Genes: metF (DRF68_00610, A0A3D9BI65)
  (6S)-5-methyl-5,6,7,8-tetrahydrofolate + NAD(+) = (6R)-5,10-methylene-5,6,7,8-tetrahydrofolate + NADH + H(+) [RHEA:19821]
Member: methenyltetrahydrofolate cyclohydrolase (EC 3.5.4.9); methylenetetrahydrofolate dehydrogenase (NADP(+)) (EC 1.5.1.5). Genes: folD (DRF68_03170, A0A3D9BG53)
  (6R)-5,10-methenyltetrahydrofolate + H2O = (6R)-10-formyltetrahydrofolate + H(+) [RHEA:23700]
  (6R)-5,10-methylene-5,6,7,8-tetrahydrofolate + NADP(+) = (6R)-5,10-methenyltetrahydrofolate + NADPH [RHEA:22812]
